# Protein homeostasis > ubiquitin-proteasome system > ubiquitin-fold protein deconjugation > ubiquitin deconjugation > OTU deubiquitinase activities > deubiquitinase (OTU3-4)

Organism: Citrus clementina
Source: MapMan bin assignment (PLAZA 5.0)

Genes assigned to this bin (4):
LOC18043655, LOC18045246, LOC18031688, LOC18038523

Identifier: 19.2.3.1.2.3
Parent bin: Protein homeostasis > ubiquitin-proteasome system > ubiquitin-fold protein deconjugation > ubiquitin deconjugation > OTU deubiquitinase activities
